AGORA2 Bacillus thuringiensis ERR2230164: Nucleotide salvage pathway
Organism: Bacillus thuringiensis ERR2230164
4 reactions and 5 genes.

1. Adenine Phosphoribosyltransferase, EC 2.4.2.7, 2.4.2.8
   Adenine + 5-Phospho-alpha-D-ribose 1-diphosphate → AMP + Diphosphate  (cytosol)
   Genes: ERR2230164.contigs.RAST.CDS.5032
   Rhea 16612; KEGG R00190; MetaNetX MNXR95482

2. Guanine Phosphoribosyltransferase, EC 2.4.2.22, 2.4.2.7, 2.4.2.8
   Guanine + 5-Phospho-alpha-D-ribose 1-diphosphate → GMP + Diphosphate  (cytosol)
   Genes: ERR2230164.contigs.RAST.CDS.1036 or ERR2230164.contigs.RAST.CDS.6429
   Rhea 25427; KEGG R01229; MetaNetX MNXR100409

3. Hypoxanthine Phosphoribosyltransferase (Hypoxanthine), EC 2.4.2.8
   Hypoxanthine + 5-Phospho-alpha-D-ribose 1-diphosphate → IMP + Diphosphate  (cytosol)
   Genes: ERR2230164.contigs.RAST.CDS.1036 or ERR2230164.contigs.RAST.CDS.6429
   Rhea 17976; KEGG R01132; MetaNetX MNXR100752

4. uracil phosphoribosyltransferase, EC 2.4.2.9
   5-Phospho-alpha-D-ribose 1-diphosphate + uracil → Diphosphate + UMP  (cytosol)
   Genes: ERR2230164.contigs.RAST.CDS.4010 and (ERR2230164.contigs.RAST.CDS.1575 or ERR2230164.contigs.RAST.CDS.4010)
   KEGG R00966; MetaNetX MNXR105142

Genes: ERR2230164.contigs.RAST.CDS.5032, ERR2230164.contigs.RAST.CDS.1036, ERR2230164.contigs.RAST.CDS.6429, ERR2230164.contigs.RAST.CDS.4010, ERR2230164.contigs.RAST.CDS.1575